Phospholipid metabolism in Salinisphaera shabanensis E1L3A

Class: Lipid metabolism. Proteins placed by automatic annotation (unreviewed entries).

Member: acyl phosphate:glycerol-3-phosphate acyltransferase (EC 2.3.1.275). Genes: plsY (SSPSH_003152, U2EJ92)
  an acyl phosphate + sn-glycerol 3-phosphate = a 1-acyl-sn-glycero-3-phosphate + phosphate [RHEA:34075]
Member: phosphate acyltransferase (EC 2.3.1.274). Genes: plsX (SSPSH_003665, U2EGH4)
  a fatty acyl-[ACP] + phosphate = an acyl phosphate + holo-[ACP] [RHEA:42292]
